Fatty acid metabolism in Galleria mellonella

Class: Lipid metabolism. Proteins placed by automatic annotation (unreviewed entries).

Other members. Genes: LOC113516883 (A0A6J1WWC0)
